Caffeine metabolism - Stylophora pistillata (Smooth Cauliflower Coral)
KEGG pathway spis00232
Organism: Stylophora pistillata (Smooth Cauliflower Coral) (Eukaryotes > Animals > other Eumetazoa > Cnidarians)
Derived from the reference map by orthology, which does not show that the pathway is active here.
Class: Metabolism > Biosynthesis of other secondary metabolites

Reactions
* 1-Methylxanthine => 1-Methyluric acid. 1-Methylxanthine + H2O + Oxygen <=> 1-Methyluric acid + Hydrogen peroxide (R07942, EC 1.17.3.2). Catalysed by xanthine dehydrogenase/oxidase: 111324914, 111344894, 111323187, 111323199.
* 1,3,7-Trimethyluric acid => 3,6,8-Trimethylallantoin. 1,3,7-Trimethyluric acid + Oxygen + 2 H2O <=> 3,6,8-Trimethylallantoin + CO2 + Hydrogen peroxide (R07981, EC 1.7.3.3). Catalysed by urate oxidase: 111329290.
* 1,7-Dimethylxanthine => 1,7-Dimethyluric acid. 1,7-Dimethylxanthine + Oxygen + H2O <=> 1,7-Dimethyluric acid + Hydrogen peroxide (R07977, EC 1.17.3.2). Catalysed by xanthine dehydrogenase/oxidase: 111324914, 111344894, 111323187, 111323199.
* Theobromine => 3,7-Dimethyluric acid. Theobromine + H2O + Oxygen <=> 3,7-Dimethyluric acid + Hydrogen peroxide (R07978, EC 1.17.3.2). Catalysed by xanthine dehydrogenase/oxidase: 111324914, 111344894, 111323187, 111323199.
* 7-Methylxanthine => 7-Methyluric acid. 7-Methylxanthine + Oxygen + H2O <=> 7-Methyluric acid + Hydrogen peroxide (R07979, EC 1.17.3.2). Catalysed by xanthine dehydrogenase/oxidase: 111324914, 111344894, 111323187, 111323199.
